CRISPR-Cas system in Candidatus Nitrososphaera gargensis Ga9.2

Genome GCF_000303155.1 (Nitrososphaerota); 9 of 46 orthologous groups present.

- Cas3, CRISPR-Cas type I system-associated endonuclease/helicase Cas3 (COG1203): NGAR_RS01770 (WP_015017879.1, 696 aa)
- Cas2, CRISPR/Cas system-associated endoribonuclease Cas2 (COG1343): NGAR_RS01745 (WP_015017874.1, 91 aa)
- Cas4, CRISPR/Cas system-associated exonuclease Cas4, RecB family (COG1468): NGAR_RS01750 (WP_015017875.1, 216 aa), NGAR_RS12350 (WP_148681418.1, 225 aa)
- Cas1, CRISPR-Cas system-associated integrase Cas1 (COG1518): NGAR_RS01740 (WP_015017873.1, 345 aa), NGAR_RS18930 (WP_266190416.1, 63 aa)
- Cas5, CRISPR/Cas system-associated protein Cas5, RAMP superfamily (COG1688): NGAR_RS01775 (WP_015017880.1, 225 aa)
- Cas7, CRISPR-Cas system type I effector complex subunit Cas7,  RAMP superfamily (COG1857): NGAR_RS01780 (WP_015017881.1, 297 aa)
- Csa3, CRISPR-associated protein Csa3, CARF domain (COG3415): NGAR_RS04100 (WP_015018385.1, 104 aa), NGAR_RS04215 (WP_187147654.1, 153 aa), NGAR_RS04235 (WP_015018413.1, 115 aa), NGAR_RS12405 (WP_015020096.1, 145 aa)
- Cas4, CRISPR/Cas system-associated exonuclease Cas4, RecB family (COG4343): NGAR_RS01735 (WP_015017872.1, 326 aa)
- Cas6a, CRISPR/Cas system endoribonuclease Cas6, RAMP superfamily (COG5551): NGAR_RS01790 (WP_015017883.1, 260 aa)
Not found in this genome: Csm5 (COG1332), Cmr4 (COG1336), Csm3 (COG1337), Cas10 (COG1353), Cmr1 (COG1367), Csm2 (COG1421), Csx1 (COG1517), Csm4 (COG1567), Cas6 (COG1583), Cmr6 (COG1604), Cmr3 (COG1769), Cas3 (COG2254), Cmr5 (COG3337), Cas9 (COG3513), Cas7 (COG3649), Csm6 (COG4006), Cas10d (COG5930), Cas12a (COG5931), Cas3f (COG5932), Cas5f (COG5933), Cas6e (COG5934), Cas6f (COG5935), Cas7f (COG5936), Cas8a4 (COG5937), Cas8b1 (COG5938), Cas8b2 (COG5939), Cas8b3 (COG5940), Cas8c (COG5941), Cas8e (COG5942), Cas8f (COG5943), Cas8g1 (COG5944), Csb1gr7 (COG5945), Csb5gr5 (COG5946), Csc1gr5 (COG5947), Csc2gr7 (COG5948), Cse2gr11 (COG5949), Csx10gr5 (COG5950)
